Glycine biosynthesis in Marinobacter salinus

Class: Amino-acid biosynthesis. Proteins placed by automatic annotation (unreviewed entries).

Sub-pathway: glycine from L-serine
Step 1 of 1: glycine hydroxymethyltransferase (EC 2.1.2.1). Genes: glyA (BKP64_11895, A0A1D9GMF0)
  (6R)-5,10-methylene-5,6,7,8-tetrahydrofolate + glycine + H2O = (6S)-5,6,7,8-tetrahydrofolate + L-serine [RHEA:15481]
